Oxidative phosphorylation in Cohnella thailandensis

Class: Energy metabolism. Proteins placed by automatic annotation (unreviewed entries).

Member: cytochrome-c oxidase (EC 7.1.1.9). Genes: ctaD (H7B67_24670, A0A841T3X3)
  4 Fe(II)-[cytochrome c] + O2 + 8 H(+)(in) = 4 Fe(III)-[cytochrome c] + 2 H2O + 4 H(+)(out) [RHEA:11436]
